Protoporphyrin-IX biosynthesis in Vibrio gigantis

Class: Porphyrin-containing compound metabolism. Proteins placed by automatic annotation (unreviewed entries).

Sub-pathway: 5-aminolevulinate from L-glutamyl-tRNA(Glu)
Step 1 of 2: glutamyl-tRNA reductase (EC 1.2.1.70). Genes: hemA (F4W18_18805, A0A5M9N8I6)
  (S)-4-amino-5-oxopentanoate + tRNA(Glu) + NADP(+) = L-glutamyl-tRNA(Glu) + NADPH + H(+) [RHEA:12344]
Step 2 of 2: glutamate-1-semialdehyde 2,1-aminomutase (EC 5.4.3.8). Genes: hemL (F4W18_19660, A0A5M9N6C3)
  (S)-4-amino-5-oxopentanoate = 5-aminolevulinate [RHEA:14265]

Sub-pathway: coproporphyrinogen-III from 5-aminolevulinate
Step 1 of 4: porphobilinogen synthase (EC 4.2.1.24). Genes: hemB (F4W18_16050, A0A5M9NKC8)
  2 5-aminolevulinate = porphobilinogen + 2 H2O + H(+) [RHEA:24064]
Step 2 of 4: hydroxymethylbilane synthase (EC 2.5.1.61). Genes: hemC (F4W18_24375, A0A5M9N8A4)
  4 porphobilinogen + H2O = hydroxymethylbilane + 4 NH4(+) [RHEA:13185]
Step 3 of 4: uroporphyrinogen-III synthase (EC 4.2.1.75). Genes: F4W18_24380 (A0A5M9N7M4)
  hydroxymethylbilane = uroporphyrinogen III + H2O [RHEA:18965]
Step 4 of 4: uroporphyrinogen decarboxylase (EC 4.1.1.37). Genes: hemE (F4W18_17840, A0A5M9NEK3)
  uroporphyrinogen III + 4 H(+) = coproporphyrinogen III + 4 CO2 [RHEA:19865]

Sub-pathway: protoporphyrinogen-IX from coproporphyrinogen-III (AdoMet route)
Step 1 of 1: coproporphyrinogen dehydrogenase (EC 1.3.98.3). Genes: hemN (F4W18_16095, A0A5M9NK86)
  coproporphyrinogen III + 2 S-adenosyl-L-methionine = protoporphyrinogen IX + 2 5'-deoxyadenosine + 2 L-methionine + 2 CO2 [RHEA:15425]

Sub-pathway: protoporphyrinogen-IX from coproporphyrinogen-III (O2 route)
Step 1 of 1: coproporphyrinogen oxidase (EC 1.3.3.3). Genes: hemF (F4W18_23060, A0A5M9N3N7)
  coproporphyrinogen III + O2 + 2 H(+) = protoporphyrinogen IX + 2 CO2 + 2 H2O [RHEA:18257]

Sub-pathway: protoporphyrin-IX from protoporphyrinogen-IX
Step 1 of 1: protoporphyrinogen IX dehydrogenase (quinone) (EC 1.3.5.3). Genes: hemG (F4W18_22610, A0A5M9N424)
  protoporphyrinogen IX + 3 a quinone = protoporphyrin IX + 3 a quinol [RHEA:65032]
  protoporphyrinogen IX + 3 a menaquinone = protoporphyrin IX + 3 a menaquinol [RHEA:27409]
  protoporphyrinogen IX + 3 a ubiquinone = protoporphyrin IX + 3 a ubiquinol [RHEA:63936]
